A KEGG organism pathway
Organism: Porifericola rhodea (Prokaryotes > Bacteria > Bacteroidota > Porifericola)
Derived from the reference map by orthology, which does not show that the pathway is active here.

Genes:
mutS (PZB74_07815): DNA mismatch repair protein MutS [K03555]
PZB74_05395: endonuclease MutS2 [K07456]
mutL (PZB74_07895): DNA mismatch repair endonuclease MutL [K03572]
PZB74_08865: UvrD-helicase domain-containing protein [K03657; EC 5.6.2.4]
xseA (PZB74_18625): exodeoxyribonuclease VII large subunit [K03601; EC 3.1.11.6]
xseB (PZB74_18620): exodeoxyribonuclease VII small subunit [K03602; EC 3.1.11.6]
recJ (PZB74_08850): single-stranded-DNA-specific exonuclease RecJ [K07462; EC 3.1.-.-]
ssb (PZB74_08340): single-stranded DNA-binding protein [K03111]
ssb (PZB74_22230): single-stranded DNA-binding protein [K03111]
dnaE (PZB74_04540): DNA polymerase III subunit alpha [K02337; EC 2.7.7.7]
dnaN (PZB74_11725): DNA polymerase III subunit beta [K02338; EC 2.7.7.7]
dnaX (PZB74_06175): DNA polymerase III subunit gamma/tau [K02343; EC 2.7.7.7]
holA (PZB74_01545): DNA polymerase III subunit delta [K02340; EC 2.7.7.7]
PZB74_15090: DNA polymerase III subunit delta [K02341; EC 2.7.7.7]
PZB74_00020: 3'-5' exonuclease [K02342; EC 2.7.7.7]
PZB74_04270: exonuclease domain-containing protein [K02342; EC 2.7.7.7]
ligA (PZB74_03555): NAD-dependent DNA ligase LigA [K01972; EC 6.5.1.2]

Name of this pathway: Mismatch repair - Porifericola rhodea
KEGG pathway prho03430
Class: Genetic Information Processing > Replication and repair
